Prephenate biosynthesis in Trichoderma virens Gv29-8

Class: Metabolic intermediate biosynthesis. Proteins placed by automatic annotation (unreviewed entries).

Sub-pathway: prephenate from chorismate
Step 1 of 1: chorismate mutase (EC 5.4.99.5). Genes: TRIVIDRAFT_209729 (G9MZ87)
  chorismate = prephenate [RHEA:13897]
